Pathway: Vitamin B6 metabolism - Dromaius novaehollandiae (emu)
KEGG pathway dne00750
Organism: Dromaius novaehollandiae (emu) (Eukaryotes > Animals > Birds > Palaeognathae)
Derived from the reference map by orthology, which does not show that the pathway is active here.
Class: Metabolism > Metabolism of cofactors and vitamins

[Reactions]
* 2-Oxo-3-hydroxy-4-phosphobutanoate <=> O-Phospho-4-hydroxy-L-threonine. O-Phospho-4-hydroxy-L-threonine + 2-Oxoglutarate <=> 2-Oxo-3-hydroxy-4-phosphobutanoate + L-Glutamate (R05085, EC 2.6.1.52). Catalysed by phosphoserine aminotransferase: PSAT1 (112983251).
* Pyridoxine phosphate => Pyridoxal phosphate. Pyridoxine phosphate + Oxygen <=> Hydrogen peroxide + Pyridoxal phosphate (R00278, EC 1.4.3.5). Catalysed by pyridoxamine 5'-phosphate oxidase: PNPO (112987217).
* Pyridoxal => Pyridoxal phosphate. ATP + Pyridoxal <=> ADP + Pyridoxal phosphate (R00174, EC 2.7.1.35). Catalysed by pyridoxine kinase: PDXK (112981977).
* Pyridoxal phosphate => Pyridoxal. Pyridoxal phosphate + H2O <=> Pyridoxal + Orthophosphate (R00173, EC 3.1.3.74). Catalysed by pyridoxal phosphatase: PDXP (112990705); pyridoxal phosphate phosphatase PHOSPHO2: PHOSPHO2 (112979420).
* Pyridoxal => 4-Pyridoxate. Pyridoxal + Oxygen + H2O <=> 4-Pyridoxate + Hydrogen peroxide (R01709, EC 1.2.3.1). Catalysed by aldehyde oxidase: AOX1 (112985928), 112986459.
* Pyridoxine <=> Pyridoxal. Pyridoxine + Oxygen <=> Pyridoxal + Hydrogen peroxide (R01711, EC 1.4.3.5). Catalysed by pyridoxamine 5'-phosphate oxidase: PNPO.
* Pyridoxine => Pyridoxine phosphate. ATP + Pyridoxine <=> ADP + Pyridoxine phosphate (R01909, EC 2.7.1.35). Catalysed by pyridoxine kinase: PDXK.
* Pyridoxine phosphate => Pyridoxine. Pyridoxine + Orthophosphate <=> Pyridoxine phosphate + H2O (R01911, EC 3.1.3.74). Catalysed by pyridoxal phosphatase: PDXP; pyridoxal phosphate phosphatase PHOSPHO2: PHOSPHO2.
* Pyridoxamine phosphate => Pyridoxal phosphate. Pyridoxamine phosphate + H2O + Oxygen <=> Pyridoxal phosphate + Ammonia + Hydrogen peroxide (R00277, EC 1.4.3.5). Catalysed by pyridoxamine 5'-phosphate oxidase: PNPO.
* Pyridoxamine <=> Pyridoxal. Pyridoxamine + H2O + Oxygen <=> Pyridoxal + Ammonia + Hydrogen peroxide (R01710, EC 1.4.3.5). Catalysed by pyridoxamine 5'-phosphate oxidase: PNPO.
* Pyridoxamine => Pyridoxamine phosphate. ATP + Pyridoxamine <=> ADP + Pyridoxamine phosphate (R02493, EC 2.7.1.35). Catalysed by pyridoxine kinase: PDXK.
* Pyridoxamine phosphate => Pyridoxamine. Pyridoxamine + Orthophosphate <=> Pyridoxamine phosphate + H2O (R02494, EC 3.1.3.74). Catalysed by pyridoxal phosphatase: PDXP; pyridoxal phosphate phosphatase PHOSPHO2: PHOSPHO2.
